A KEGG organism pathway
Organism: Nitrobacter sp. CN101
The steps and any description are KEGG's general ones. This genome's genes are matched to them by orthology.
Only part of this genome's gene assignments is listed here.

Reactions:
  6-Thioxanthine 5'-monophosphate => 6-Thioguanosine monophosphate. 6-Thioxanthine 5'-monophosphate + ATP + L-Glutamine + H2O <=> 6-Thioguanosine monophosphate + AMP + Diphosphate + L-Glutamate (R08244, EC 6.3.5.2). Catalysed by GMP synthase (glutamine-hydrolysing): guaA (NvuCN101_21330).

The pathway described above: Drug metabolism - other enzymes - Nitrobacter sp. CN101
KEGG pathway nitr00983
Class: Metabolism > Xenobiotics biodegradation and metabolism
